Methylglyoxal Metabolism in Bordetella bronchiseptica 253
Subsystem of EMBL GEMs Bordetella bronchiseptica 253, a genome-scale metabolic model of Bordetella bronchiseptica 253. It holds 5 reactions and 10 genes.
The model file names no subsystems; reactions are grouped by the subsystem or pathway that their identifiers have in BiGG, VMH, KEGG or MetaCyc, so a group may be only a fragment of its pathway.

1. Lacaldehyde reductase (R-propane-1,2-diol forming) (LCARR), EC 1.1.1.77
   H+ + D-Lactaldehyde + Nicotinamide adenine dinucleotide - reduced <-> (R)-Propane-1,2-diol + Nicotinamide adenine dinucleotide  (cytosol)
   Genes: YP_006970282.1

2. Methylglyoxal synthase (MGSA), EC 4.2.3.3
   Dihydroxyacetone phosphate -> Methylglyoxal + Phosphate  (cytosol)
   Genes: YP_006966204.1 or YP_006970598.1 (can also be spontaneous)

3. Aldose reductase (methylglyoxal) (ALR2), EC 1.1.1.-
   H+ + Methylglyoxal + Nicotinamide adenine dinucleotide phosphate - reduced -> Acetol + Nicotinamide adenine dinucleotide phosphate  (cytosol)
   Genes: YP_006966302.1 or YP_006966825.1 or YP_006966984.1 or YP_006966985.1

4. Lactoylglutathione lyase (LGTHL), EC 4.4.1.5
   Reduced glutathione + Methylglyoxal -> (R)-S-Lactoylglutathione  (cytosol)
   Genes: YP_006970343.1

5. Hydroxyacylglutathione hydrolase (GLYOX), EC 3.1.2.6
   H2O + (R)-S-Lactoylglutathione -> Reduced glutathione + H+ + D-Lactate  (cytosol)
   Genes: YP_006969240.1 or YP_006970171.1

Genes: YP_006966302.1, YP_006966825.1, YP_006966984.1, YP_006966985.1, YP_006969240.1, YP_006970171.1, YP_006970282.1, YP_006970343.1, YP_006966204.1, YP_006970598.1